# Sphingolipid metabolism - Photobacterium ganghwense
KEGG pathway pgh00600
Organism: Photobacterium ganghwense (Prokaryotes > Bacteria > other Gammaproteobacteria > Photobacterium)
Projected from a reference pathway through KEGG orthologs, so not all of it need apply to this organism.
Only part of this genome's gene assignments is listed here.
Class: Metabolism > Lipid metabolism

Reactions:
Sulfatide => Galactosylceramide. Sulfatide + H2O <=> Galactosylceramide + Sulfate (R04856, EC 3.1.6.1). Catalysed by arylsulfatase: FH974_08290.
Lactosylceramide => Glucosylceramide. Lactosylceramide + H2O <=> Glucosylceramide + D-Galactose (R03355, EC 3.2.1.23). Catalysed by beta-galactosidase: FH974_23790.
Gangliotriaosylceramide-II3 sulfate => Lactosylceramide sulfate. Gangliotriaosylceramide-II3 sulfate + H2O <=> Lactosylceramide sulfate + N-Acetyl-D-galactosamine (R12963, EC 3.2.1.52). Catalysed by hexosaminidase: FH974_13430, FH974_16640, FH974_23095.
Globoside => alpha-D-Galactosyl-(1->4)-beta-D-galactosyl-(1->4)-beta-D-glucosyl-(1<->1)-ceramide. alpha-D-Galactosyl-(1->4)-beta-D-galactosyl-(1->4)-beta-D-glucosyl-(1<->1)-ceramide + N-Acetyl-D-galactosamine <=> Globoside + H2O (R04184, EC 3.2.1.52). Catalysed by hexosaminidase: FH974_13430, FH974_16640, FH974_23095.
N-Acetyl-D-galactosaminyl-(N-acetylneuraminyl)-D-galactosyl-D-glucosylceramide => GM3. N-Acetyl-D-galactosaminyl-(N-acetylneuraminyl)-D-galactosyl-D-glucosylceramide + H2O <=> GM3 + N-Acetyl-D-galactosamine (R04586, EC 3.2.1.52). Catalysed by hexosaminidase: FH974_13430, FH974_16640, FH974_23095.
GA2 => Lactosylceramide. GA2 + H2O <=> Lactosylceramide + N-Acetyl-D-galactosamine (R03492, EC 3.2.1.52). Catalysed by hexosaminidase: FH974_13430, FH974_16640, FH974_23095.
